EMBL GEMs Cellulophaga algicola DSM 14237: Inorganic Ion Transport and Metabolism
Organism: Cellulophaga algicola DSM 14237
29 reactions and 17 genes.
The model file names no subsystems; reactions are grouped by the subsystem or pathway that their identifiers have in BiGG, VMH, KEGG or MetaCyc, so a group may be only a fragment of its pathway.

reaction | equation | compartment | EC | gene rule | PMID
Arsenate reductase | Arsenate + 2 Reduced glutathione → Arsenite + Oxidized glutathione + H2O | cytosol | 1.20.4.1 | WP_013552143.1 | -
Calcium / sodium antiporter (1:1) | Calcium [cytosol] + Sodium [periplasm] ⇌ Sodium [cytosol] + Calcium [periplasm] | several | - | WP_013549244.1 or WP_013550173.1 | -
Cadmium (+2) transport in via permease (no H+) | Cadmium [periplasm] → Cadmium [cytosol] | several | - | - | -
Chloride transport out via proton antiport (2:1) (periplasm) | H+ [cytosol] + 2 Chloride [periplasm] → 2 Chloride [cytosol] + H+ [periplasm] | several | - | WP_013550542.1 or WP_013551718.1 | -
Cuprous Oxidase (Cu+1) | 4 Cu+ + 4 H+ + O2 → 4 Cu2+ + 2 H2O | periplasm | 1.16.3 | WP_013552599.1 | -
Copper transport in via permease (no H+) | Cu2+ [periplasm] → Cu2+ [cytosol] | several | - | - | -
23dhbsz3  Fe III import | H+ [periplasm] + 2-3-dihydroxybenzoylserine trimer-Fe-III [extracellular space] → H+ [cytosol] + 2-3-dihydroxybenzoylserine trimer-Fe-III [periplasm] | several | - | - | -
23dhbsz3 Fe III transport via ABC system periplasm | ATP [cytosol] + H2O [cytosol] + 2-3-dihydroxybenzoylserine trimer-Fe-III [periplasm] → ADP [cytosol] + H+ [cytosol] + Phosphate [cytosol] + 2-3-dihydroxybenzoylserine trimer-Fe-III [cytosol] | several | - | - | -
Fe3dhbzs3 Fe III reduction and offloading | Reduced riboflavin + 2 2-3-dihydroxybenzoylserine trimer-Fe-III → 2 Fe2+ + 2 H+ + Riboflavin + 2 2-3-dihydroxybenzoylserine trimer | cytosol | - | - | -
23DHBS polymer hydrolase | H2O + 2-3-dihydroxybenzoylserine trimer → 2,3-dihydroxybenzoylserine + 2-3-dihydroxybenzoylserine dimer | cytosol | - | - | -
23DHBS polymer hydrolase | H2O + 2-3-dihydroxybenzoylserine dimer → 2 2,3-dihydroxybenzoylserine | cytosol | - | - | -
Iron (II) transport via ABC system (periplasm) | ATP [cytosol] + H2O [cytosol] + Fe2+ [periplasm] → ADP [cytosol] + Fe2+ [cytosol] + H+ [cytosol] + Phosphate [cytosol] | several | - | WP_013549635.1 | -
Fe-enterobactin transport via ABC system (periplasm) | ATP [cytosol] + H2O [cytosol] + Fe-enterobactin [periplasm] → ADP [cytosol] + Fe-enterobactin [cytosol] + H+ [cytosol] + Phosphate [cytosol] | several | 3.6.3.34 | - | -
Fe-enterobactin reduction (Fe(III)-unloading) | 2 Fe-enterobactin + Reduced riboflavin → 2 Enterochelin + 2 Fe2+ + 2 H+ + Riboflavin | cytosol | - | - | -
Enterochelin transport (secretion periplasm) | Enterochelin [periplasm] + H+ [periplasm] → H+ [cytosol] + Enterochelin [extracellular space] | several | - | WP_013549688.1 or WP_013550867.1 | -
Ferroxidase | 4 Fe2+ + 4 H+ + O2 → 4 Fe3+ + 2 H2O | periplasm | 1.16.3.1 | WP_013552599.1 | -
Magnesium (Mg+2) ABC transporter (ubtake, periplasm) | ATP [cytosol] + H2O [cytosol] + Magnesium [periplasm] → ADP [cytosol] + H+ [cytosol] + Magnesium [cytosol] + Phosphate [cytosol] | several | 3.6.3.2 | WP_013550671.1 | -
Sodium transport out via proton antiport (cytoplasm to periplasm) | Sodium [cytosol] + H+ [periplasm] → H+ [cytosol] + Sodium [periplasm] | several | - | WP_013550199.1 or WP_013551728.1 or WP_013552521.1 | -
Ammonia reversible transport (periplasm) | Ammonium [periplasm] ⇌ Ammonium [cytosol] | several | - | none (spontaneous) | -
NO transport (diffusion) | Nitric oxide [periplasm] ⇌ Nitric oxide [cytosol] | several | - | none (spontaneous) | -
O2 transport via diffusion (periplasm) | O2 [periplasm] ⇌ O2 [cytosol] | several | - | none (spontaneous) | -
Salmochelin S4 Fe III transport via ABC system periplasm | ATP [cytosol] + H2O [cytosol] + Salmochelin-S4-Fe-III [periplasm] → ADP [cytosol] + H+ [cytosol] + Phosphate [cytosol] + Salmochelin-S4-Fe-III [cytosol] | several | - | - | -
Salmochelin S4 Fe III reduction Fe III unloading | Reduced riboflavin + 2 Salmochelin-S4-Fe-III → 2 Fe2+ + 2 H+ + Riboflavin + 2 Salmochelin-S4 | cytosol | - | - | -
Salmochelin S4 transport secretion periplasm | H+ [periplasm] + Salmochelin-S4 [periplasm] → H+ [cytosol] + Salmochelin-S4 [extracellular space] | several | - | - | -
Sulfate transport in via proton symport (periplasm to cytoplasm) | H+ [periplasm] + Sulfate [periplasm] → H+ [cytosol] + Sulfate [cytosol] | several | - | - | -
Thiosulfate transport via ABC system (periplasm) | ATP [cytosol] + H2O [cytosol] + Thiosulfate [periplasm] → ADP [cytosol] + H+ [cytosol] + Phosphate [cytosol] + Thiosulfate [cytosol] | several | 3.6.3.25 | - | -
Zinc (Zn+2) ABC transporter, efflux (periplasm) | ATP [cytosol] + H2O [cytosol] + Zinc [cytosol] → ADP [cytosol] + H+ [cytosol] + Phosphate [cytosol] + Zinc [periplasm] | several | 3.6.3.5 | WP_041557794.1 | -
Potassium transport in via proton symport (periplasm) | H+ [periplasm] + Potassium [periplasm] → H+ [cytosol] + Potassium [cytosol] | several | - | WP_013551017.1 or WP_013551129.1 | -
Potassium transport out via proton antiport (periplasm) | Potassium [cytosol] + H+ [periplasm] → H+ [cytosol] + Potassium [periplasm] | several | - | WP_013552673.1 | -